N(7)-methylguanine-tRNA biosynthesis in Canibacter oris

Class: tRNA modification. Proteins placed by automatic annotation (unreviewed entries).

Member: tRNA (guanine(46)-N(7))-methyltransferase (EC 2.1.1.33). Genes: trmB (F5897_001473, A0A840DKA3)
  guanosine(46) in tRNA + S-adenosyl-L-methionine = N(7)-methylguanosine(46) in tRNA + S-adenosyl-L-homocysteine [RHEA:42708]
